Phosphatidylserine biosynthesis in Callorhinus ursinus

Class: Phospholipid metabolism. Proteins placed by automatic annotation (unreviewed entries).

Member: L-serine-phosphatidylethanolamine phosphatidyltransferase (EC 2.7.8.29). Genes: PTDSS2 (A0A3Q7NH45)
  a 1,2-diacyl-sn-glycero-3-phosphoethanolamine + L-serine = a 1,2-diacyl-sn-glycero-3-phospho-L-serine + ethanolamine [RHEA:27606]
  1-hexadecanoyl-2-(9Z-octadecenoyl)-sn-glycero-3-phosphoethanolamine + L-serine = 1-hexadecanoyl-2-(9Z-octadecenoyl)-sn-glycero-3-phospho-L-serine + ethanolamine [RHEA:41484]
  1-(1Z-octadecenyl)-2-(9Z-octadecenoyl)-sn-glycero-3-phosphoethanolamine + L-serine = 1-(1Z-octadecenyl)-2-(9Z-octadecenoyl)-sn-glycero-3-phospho-L-serine + ethanolamine [RHEA:41600]
  1-octadecanoyl-2-(5Z,8Z,11Z,14Z)-eicosatetraenoyl-sn-glycero-3-phosphoethanolamine + L-serine = 1-octadecanoyl-2-(5Z,8Z,11Z,14Z)-eicosatetraenoyl-sn-glycero-3-phosphoserine + ethanolamine [RHEA:41500]
  1-(1Z-octadecenyl)-2-(4Z,7Z,10Z,13Z,16Z,19Z-docosahexaenoyl)-sn-glycero-3-phosphoethanolamine + L-serine = 1-(1Z-octadecenyl)-2-(4Z,7Z,10Z,13Z,16Z,19Z-docosahexaenoyl)-sn-glycero-3-phospho-L-serine + ethanolamine [RHEA:41496]
  1-(1Z-octadecenyl)-2-(5Z,8Z,11Z,14Z- eicosatetraenoyl)-sn-glycero-3-phosphoethanolamine + L-serine = 1-(1Z-octadecenyl)-2-(5Z,8Z,11Z,14Z-eicosatetraenoyl)-sn-glycero-3-phospho-L-serine + ethanolamine [RHEA:41604]
  1-octadecanoyl-2-(9Z-octadecenoyl)-sn-glycero-3-phosphoethanolamine + L-serine = 1-octadecanoyl-2-(9Z-octadecenoyl)-sn-glycero-3-phospho-L-serine + ethanolamine [RHEA:40795]
  1-hexadecanoyl-2-(4Z,7Z,10Z,13Z,16Z,19Z-docosahexaenoyl)-sn-glycero-3-phosphoethanolamine + L-serine = 1-hexadecanoyl-2-(4Z,7Z,10Z,13Z,16Z,19Z-docosahexaenoyl)-sn-glycero-3-phosphoserine + ethanolamine [RHEA:41488]
  1-octadecanoyl-2-(4Z,7Z,10Z,13Z,16Z,19Z-docosahexaenoyl)-sn-glycero-3-phosphoethanolamine + L-serine = 1-octadecanoyl-2-(4Z,7Z,10Z,13Z,16Z,19Z-docosahexaenoyl)-sn-glycero-3-phosphoserine + ethanolamine [RHEA:41492]
Member: L-serine-phosphatidylethanolamine phosphatidyltransferase (EC 2.7.8.29). Genes: PTDSS2 (A0A3Q7PPD8)
  a 1,2-diacyl-sn-glycero-3-phosphoethanolamine + L-serine = a 1,2-diacyl-sn-glycero-3-phospho-L-serine + ethanolamine [RHEA:27606]
  1-octadecanoyl-2-(5Z,8Z,11Z,14Z)-eicosatetraenoyl-sn-glycero-3-phosphoethanolamine + L-serine = 1-octadecanoyl-2-(5Z,8Z,11Z,14Z)-eicosatetraenoyl-sn-glycero-3-phosphoserine + ethanolamine [RHEA:41500]
  1-(1Z-octadecenyl)-2-(4Z,7Z,10Z,13Z,16Z,19Z-docosahexaenoyl)-sn-glycero-3-phosphoethanolamine + L-serine = 1-(1Z-octadecenyl)-2-(4Z,7Z,10Z,13Z,16Z,19Z-docosahexaenoyl)-sn-glycero-3-phospho-L-serine + ethanolamine [RHEA:41496]
  1-octadecanoyl-2-(9Z-octadecenoyl)-sn-glycero-3-phosphoethanolamine + L-serine = 1-octadecanoyl-2-(9Z-octadecenoyl)-sn-glycero-3-phospho-L-serine + ethanolamine [RHEA:40795]
  1-(1Z-octadecenyl)-2-(9Z-octadecenoyl)-sn-glycero-3-phosphoethanolamine + L-serine = 1-(1Z-octadecenyl)-2-(9Z-octadecenoyl)-sn-glycero-3-phospho-L-serine + ethanolamine [RHEA:41600]
  1-hexadecanoyl-2-(4Z,7Z,10Z,13Z,16Z,19Z-docosahexaenoyl)-sn-glycero-3-phosphoethanolamine + L-serine = 1-hexadecanoyl-2-(4Z,7Z,10Z,13Z,16Z,19Z-docosahexaenoyl)-sn-glycero-3-phosphoserine + ethanolamine [RHEA:41488]
  1-octadecanoyl-2-(4Z,7Z,10Z,13Z,16Z,19Z-docosahexaenoyl)-sn-glycero-3-phosphoethanolamine + L-serine = 1-octadecanoyl-2-(4Z,7Z,10Z,13Z,16Z,19Z-docosahexaenoyl)-sn-glycero-3-phosphoserine + ethanolamine [RHEA:41492]
  1-hexadecanoyl-2-(9Z-octadecenoyl)-sn-glycero-3-phosphoethanolamine + L-serine = 1-hexadecanoyl-2-(9Z-octadecenoyl)-sn-glycero-3-phospho-L-serine + ethanolamine [RHEA:41484]
  1-(1Z-octadecenyl)-2-(5Z,8Z,11Z,14Z- eicosatetraenoyl)-sn-glycero-3-phosphoethanolamine + L-serine = 1-(1Z-octadecenyl)-2-(5Z,8Z,11Z,14Z-eicosatetraenoyl)-sn-glycero-3-phospho-L-serine + ethanolamine [RHEA:41604]
Member: L-serine-phosphatidylethanolamine phosphatidyltransferase (EC 2.7.8.29). Genes: PTDSS1 (A0A3Q7NYW2)
  a 1,2-diacyl-sn-glycero-3-phosphoethanolamine + L-serine = a 1,2-diacyl-sn-glycero-3-phospho-L-serine + ethanolamine [RHEA:27606]
  a 1,2-diacyl-sn-glycero-3-phosphocholine + L-serine = a 1,2-diacyl-sn-glycero-3-phospho-L-serine + choline [RHEA:45088]
